Pentose phosphate pathway - Populus euphratica (Euphrates poplar)
KEGG pathway peu00030
Organism: Populus euphratica (Euphrates poplar) (Eukaryotes > Plants > Eudicots > Willow family)
Genes are placed on KEGG's reference pathway by orthology. The organism may not use every step.
Class: Metabolism > Carbohydrate metabolism

[Pentose phosphate pathway (Pentose phosphate cycle) (module M00004, complete in this genome)]
1) beta-D-Glucose 6-phosphate => D-Glucono-1,5-lactone 6-phosphate. beta-D-Glucose 6-phosphate + NADP+ <=> D-Glucono-1,5-lactone 6-phosphate + NADPH + H+ (R02736, EC 1.1.1.363, 1.1.1.49). Catalysed by glucose-6-phosphate 1-dehydrogenase: 105115108, 105115140, 105116615, 105123046, 105125192, 105140190, 105133723. Alternatively: beta-D-Glucose 6-phosphate + NAD+ <=> D-Glucono-1,5-lactone 6-phosphate + NADH + H+ (R10907, EC 1.1.1.363). Catalysed by glucose-6-phosphate 1-dehydrogenase: 105115108, 105115140, 105116615, 105123046, 105125192, 105140190, 105133723.
2) D-Glucono-1,5-lactone 6-phosphate => 6-Phospho-D-gluconate. D-Glucono-1,5-lactone 6-phosphate + H2O <=> 6-Phospho-D-gluconate (R02035, EC 3.1.1.31). Catalysed by 6-phosphogluconolactonase: 105139099, 105139797, 105139798, PGL1 (105121734), 105116199.
3) 6-Phospho-D-gluconate => D-Ribulose 5-phosphate. 6-Phospho-D-gluconate + NADP+ <=> D-Ribulose 5-phosphate + CO2 + NADPH + H+ (R01528, EC 1.1.1.44). Catalysed by 6-phosphogluconate dehydrogenase: 105124301, 105123305, 105127373, 105116230. Alternatively: 6-Phospho-D-gluconate + NAD+ <=> D-Ribulose 5-phosphate + CO2 + NADH + H+ (R10221, EC 1.1.1.343). Catalysed by 6-phosphogluconate dehydrogenase: 105124301, 105123305, 105127373, 105116230.
4) D-Ribulose 5-phosphate <=> D-Xylulose 5-phosphate (R01529, EC 5.1.3.1). Catalysed by ribulose-phosphate 3-epimerase: 105110563, RPE (105141609).
5) From the product of step 3: D-Ribulose 5-phosphate <=> D-Ribose 5-phosphate. D-Ribose 5-phosphate <=> D-Ribulose 5-phosphate (R01056, EC 5.3.1.6). Catalysed by ribose 5-phosphate isomerase A: 105127592, 105127593, 105124634, 105110811, 105111918, 105136785, EMB3119 (105131246), 105132973, 105135496.
6) D-Ribose 5-phosphate + D-Xylulose 5-phosphate <=> Sedoheptulose 7-phosphate + D-Glyceraldehyde 3-phosphate. Sedoheptulose 7-phosphate + D-Glyceraldehyde 3-phosphate <=> D-Ribose 5-phosphate + D-Xylulose 5-phosphate (R01641, EC 2.2.1.1). Catalysed by transketolase: 105132364, 105120798, 105137116.
7) Sedoheptulose 7-phosphate + D-Glyceraldehyde 3-phosphate <=> D-Erythrose 4-phosphate + D-Fructose 6-phosphate (R08575, EC 2.2.1.2). Catalysed by transaldolase: 105133779, 105123107, 105121364.
8) D-Erythrose 4-phosphate + D-Xylulose 5-phosphate <=> D-Fructose 6-phosphate + D-Glyceraldehyde 3-phosphate. D-Fructose 6-phosphate + D-Glyceraldehyde 3-phosphate <=> D-Erythrose 4-phosphate + D-Xylulose 5-phosphate (R01067, EC 2.2.1.1). Catalysed by transketolase: 105132364, 105120798, 105137116.
9) D-Fructose 6-phosphate <=> alpha-D-Glucose 6-phosphate. alpha-D-Glucose 6-phosphate <=> D-Fructose 6-phosphate (R13199, EC 5.3.1.9). Catalysed by glucose-6-phosphate isomerase: PGI1 (105120419), 105123859.
10) alpha-D-Glucose 6-phosphate <=> beta-D-Glucose 6-phosphate (R02739, EC 5.3.1.9). Catalysed by glucose-6-phosphate isomerase: PGI1, 105123859.

[Further reactions]
- D-Fructose 6-phosphate => D-Fructose 1,6-bisphosphate. ATP + D-Fructose 6-phosphate <=> ADP + D-Fructose 1,6-bisphosphate (R00756, EC 2.7.1.11). Catalysed by 6-phosphofructokinase 1: 105122256, 105113005, 105119831, PFK2 (105136454), 105112424, PFK4 (105124166), PFK5 (105123803).
- D-Fructose 1,6-bisphosphate <=> D-Glyceraldehyde 3-phosphate. D-Fructose 1,6-bisphosphate <=> Glycerone phosphate + D-Glyceraldehyde 3-phosphate (R01068, EC 4.1.2.13). Catalysed by fructose-bisphosphate aldolase, class I: 105134884, 105136255, 105134479, 105135520, 105139261, FBA1 (105141749), 105142818, 105107922, 105124443.
- D-Ribose 5-phosphate <=> 5-Phospho-alpha-D-ribose 1-diphosphate. ATP + D-Ribose 5-phosphate <=> AMP + 5-Phospho-alpha-D-ribose 1-diphosphate (R01049, EC 2.7.6.1). Catalysed by ribose-phosphate pyrophosphokinase: 105121601, 105108720, 105128323.
- D-Glyceraldehyde 3-phosphate => 3-Phospho-D-glycerate. D-Glyceraldehyde 3-phosphate + NADP+ + H2O <=> 3-Phospho-D-glycerate + NADPH + H+ (R01058, EC 1.2.1.9). Catalysed by glyceraldehyde-3-phosphate dehydrogenase (NADP+): 105121162, 105131930, 105134086.
- D-Fructose 6-phosphate <=> D-Fructose 1,6-bisphosphate. Diphosphate + D-Fructose 6-phosphate <=> Orthophosphate + D-Fructose 1,6-bisphosphate (R00764, EC 2.7.1.90). Catalysed by diphosphate-dependent phosphofructokinase: 105132789, 105137190, 105141471, 105109512.
- D-Fructose 1,6-bisphosphate => D-Fructose 6-phosphate. D-Fructose 1,6-bisphosphate + H2O <=> D-Fructose 6-phosphate + Orthophosphate (R00762, EC 3.1.3.11). Catalysed by fructose-1,6-bisphosphatase I: 105138610, 105117110, 105139464, 105113510, 105114339.
- alpha-D-Glucose 6-phosphate <=> beta-D-Fructose 6-phosphate (R02740, EC 5.3.1.9). Catalysed by glucose-6-phosphate isomerase: PGI1, 105123859.
- D-Gluconic acid => 6-Phospho-D-gluconate. ATP + D-Gluconic acid <=> ADP + 6-Phospho-D-gluconate (R01737, EC 2.7.1.12). Catalysed by gluconokinase: 105119377.
- D-Ribose <=> D-Ribose 5-phosphate. ATP + D-Ribose <=> ADP + D-Ribose 5-phosphate (R01051, EC 2.7.1.15). Catalysed by ribokinase: 105129255.
- alpha-D-Ribose 1-phosphate <=> D-Ribose 5-phosphate (R01057, EC 5.4.2.2). Catalysed by phosphoglucomutase: 105129594, 105125194, 105135434, 105137563.
- Deoxyribose <=> 2-Deoxy-D-ribose 5-phosphate. 2-Deoxy-D-ribose 5-phosphate + ADP <=> Deoxyribose + ATP (R02750, EC 2.7.1.15). Catalysed by ribokinase: 105129255.

[Modules complete in this genome]
- Pentose phosphate pathway (Pentose phosphate cycle) (M00004)
- PRPP biosynthesis, ribose-5P => PRPP (M00005)
- Pentose phosphate pathway, oxidative phase, glucose-6P => ribulose-5P (M00006)
- Pentose phosphate pathway, non-oxidative phase, fructose-6P => ribose-5P (M00007)
